Cell wall organisation > hemicellulose > arabinogalactan > biosynthesis
Sorghum bicolor, MapMan bin assignment (PLAZA 5.0)

Identifier: 21.2.5.1
Parent bin: Cell wall organisation > hemicellulose > arabinogalactan
Child terms with annotated genes: Cell wall organisation > hemicellulose > arabinogalactan > biosynthesis > beta-1,3-galactosyltransferase (10); Cell wall organisation > hemicellulose > arabinogalactan > biosynthesis > beta-1,6-galactosyltransferase (5); Cell wall organisation > hemicellulose > arabinogalactan > biosynthesis > beta-1,6-glucuronosyltransferase (1); Cell wall organisation > hemicellulose > arabinogalactan > biosynthesis > beta-1,3-arabinofuranosyltransferase (RAY) (1)

Cell wall organisation > hemicellulose > arabinogalactan > biosynthesis > beta-1,3-galactosyltransferase (10):
LOC110433937, LOC8063024, LOC8065914, LOC8066101, LOC8068925, LOC8069173, LOC8076104, LOC8077143, LOC8081038, LOC8083288

Cell wall organisation > hemicellulose > arabinogalactan > biosynthesis > beta-1,6-galactosyltransferase (5):
LOC8060223, LOC8062350, LOC8070630, LOC8070632, Sobic.005G038100

Cell wall organisation > hemicellulose > arabinogalactan > biosynthesis > beta-1,6-glucuronosyltransferase (1):
- LOC8072881 (beta-glucuronosyltransferase GlcAT14A)

Cell wall organisation > hemicellulose > arabinogalactan > biosynthesis > beta-1,3-arabinofuranosyltransferase (RAY) (1):
LOC8082964
